# Protein homeostasis > proteolysis > serine-type peptidase activities > chloroplast Clp-type protease complex > adaptor component ClpF

Organism: Manihot esculenta
Source: MapMan bin assignment (MapMan store resource 540)

Genes assigned to this bin (1):
- LOC110601308 (clp protease adapter protein ClpF, chloroplastic)

Identifier: 19.4.2.9.7
Parent bin: Protein homeostasis > proteolysis > serine-type peptidase activities > chloroplast Clp-type protease complex
